One subsystem of EMBL GEMs Apibacter mensalis R 53146, a genome-scale metabolic model of Apibacter mensalis R 53146: 4 reactions and 3 genes.
The model file names no subsystems; reactions are grouped by the subsystem or pathway that their identifiers have in BiGG, VMH, KEGG or MetaCyc, so a group may be only a fragment of its pathway.

1. DCMP deaminase, EC 3.5.4.12
   DCMP + H+ + H2O <-> DUMP + Ammonium  (cytosol)
   Genes: WP_055425524.1

2. ITP:cytidine 5'-phosphotransferase, EC 2.7.1.48
   Cytidine + ITP -> CMP + H+ + IDP  (cytosol)
   Genes: WP_055425864.1

3. Pyruvate kinase(5), EC 2.7.1.40
   H+ + IDP + Phosphoenolpyruvate -> ITP + Pyruvate  (cytosol)
   Genes: WP_055424985.1

4. Uridine kinase (ITP:Uridine), EC 2.7.1.48
   ITP + Uridine -> H+ + IDP + UMP  (cytosol)
   Genes: WP_055425864.1

Genes: WP_055425524.1, WP_055425864.1, WP_055424985.1

Subsystem: Pyrimidine metabolism